RNA polymerase - Scophthalmus maximus (turbot)
KEGG pathway smau03020
Organism: Scophthalmus maximus (turbot) (Eukaryotes > Animals > Fishes > other Teleostei)
The steps and any description are KEGG's general ones. This genome's genes are matched to them by orthology.
Class: Genetic Information Processing > Transcription

[Genes]
- polr1a (118319211): DNA-directed RNA polymerase I subunit RPA1 [K02999; EC 2.7.7.6]
- polr1h (118311283): DNA-directed RNA polymerase I subunit RPA12 [K03000]
- polr1b (118283456): DNA-directed RNA polymerase I subunit RPA2 [K03002; EC 2.7.7.6]
- polr1f (118292127): DNA-directed RNA polymerase I subunit RPA43 [K03004]
- polr1e (118313124): DNA-directed RNA polymerase I subunit RPA49 [K03005]
- polr2a (118318013): DNA-directed RNA polymerase II subunit RPB1 [K03006; EC 2.7.7.6]
- polr2l (118302357): DNA-directed RNA polymerases I, II, and III subunit RPABC5 [K03007]
- polr2j (118309109): DNA-directed RNA polymerase II subunit RPB11-a isoform X1 [K03008]
- polr2k (118292189): DNA-directed RNA polymerases I, II, and III subunit RPABC4 [K03009]
- polr2b (118319603): DNA-directed RNA polymerase II subunit RPB2 isoform X1 [K03010; EC 2.7.7.6]
- polr2c (118314710): DNA-directed RNA polymerase II subunit RPB3 [K03011]
- polr2d (118298868): DNA-directed RNA polymerase II subunit RPB4 isoform X1 [K03012]
- polr2eb (118318583): DNA-directed RNA polymerases I, II, and III subunit RPABC1 [K03013]
- polr2f (118288658): DNA-directed RNA polymerases I, II, and III subunit RPABC2 [K03014]
- polr2g (118318980): DNA-directed RNA polymerase II subunit RPB7 [K03015]
- polr2h (118318282): DNA-directed RNA polymerases I, II, and III subunit RPABC3 [K03016]
- polr2i (118299078): DNA-directed RNA polymerase II subunit RPB9 [K03017]
- polr3a (118287438): DNA-directed RNA polymerase III subunit RPC1 [K03018; EC 2.7.7.6]
- polr3k (118289432): DNA-directed RNA polymerase III subunit RPC11 [K03019]
- polr1d (118319398): DNA-directed RNA polymerases I and III subunit RPAC2 [K03020]
- polr3b (118314972): DNA-directed RNA polymerase III subunit RPC2 [K03021; EC 2.7.7.6]
- polr3h (118288644): DNA-directed RNA polymerase III subunit RPC8 [K03022]
- polr3c (118299123): DNA-directed RNA polymerase III subunit RPC3 [K03023]
- polr3glb (118285495): DNA-directed RNA polymerase III subunit RPC7 [K03024]
- polr3g (118313484): DNA-directed RNA polymerase III subunit RPC7 [K03024]
- polr3f (118312806): DNA-directed RNA polymerase III subunit RPC6 [K03025]
- zgc:171971 (118287400): DNA-directed RNA polymerase III subunit RPC4 [K03026]
- polr3d (118313572): DNA-directed RNA polymerase III subunit RPC4 [K03026]
- polr1c (118284269): DNA-directed RNA polymerases I and III subunit RPAC1 [K03027]
- polr3e (118287870): DNA-directed RNA polymerase III subunit RPC5 [K14721]
- polr2m (118302384): DNA-directed RNA polymerase II subunit GRINL1A [K21987]
- crcp (118300509): DNA-directed RNA polymerase III subunit RPC9 [K25304]
- polr1g (118299184): DNA-directed RNA polymerase I subunit RPA34 [K25436]
